# O-Antigen nucleotide sugar biosynthesis - Legionella clemsonensis
KEGG pathway lcd00541
Organism: Legionella clemsonensis (Prokaryotes > Bacteria > other Gammaproteobacteria > Legionella)
The steps and any description are KEGG's general ones. This genome's genes are matched to them by orthology.
Class: Metabolism > Glycan biosynthesis and metabolism

## CMP-KDO biosynthesis, ribulose-5P => CMP-KDO (module M00063, complete in this genome)
1) D-Ribulose 5-phosphate <=> D-Arabinose 5-phosphate. D-Arabinose 5-phosphate <=> D-Ribulose 5-phosphate (R01530, EC 5.3.1.13). Catalysed by arabinose-5-phosphate isomerase: kdsD (clem_04795).
2) D-Arabinose 5-phosphate => 3-Deoxy-D-manno-octulosonate 8-phosphate. 3-Deoxy-D-manno-octulosonate 8-phosphate + Orthophosphate <=> Phosphoenolpyruvate + D-Arabinose 5-phosphate + H2O (R03254, EC 2.5.1.55). Catalysed by 2-dehydro-3-deoxyphosphooctonate aldolase (KDO 8-P synthase): kdsA (clem_07945).
3) 3-Deoxy-D-manno-octulosonate 8-phosphate => 3-Deoxy-D-manno-octulosonate. 3-Deoxy-D-manno-octulosonate 8-phosphate + H2O <=> 3-Deoxy-D-manno-octulosonate + Orthophosphate (R03350, EC 3.1.3.45). Catalysed by 3-deoxy-D-manno-octulosonate 8-phosphate phosphatase (KDO 8-P phosphatase): kdsC (clem_04790).
4) 3-Deoxy-D-manno-octulosonate => CMP-3-deoxy-D-manno-octulosonate. CTP + 3-Deoxy-D-manno-octulosonate <=> Diphosphate + CMP-3-deoxy-D-manno-octulosonate (R03351, EC 2.7.7.38). Catalysed by 3-deoxy-manno-octulosonate cytidylyltransferase (CMP-KDO synthetase): kdsB (clem_10405).

## dTDP-L-Rha biosynthesis, Glc-1P => dTDP-L-Rha (module M00793, complete in this genome)
1) D-Glucose 1-phosphate => dTDP-glucose. dTTP + D-Glucose 1-phosphate <=> Diphosphate + dTDP-glucose (R02328, EC 2.7.7.24). Catalysed by glucose-1-phosphate thymidylyltransferase: rmlA2 (clem_09525).
2) dTDP-glucose => dTDP-4-oxo-6-deoxy-D-glucose. dTDP-glucose <=> dTDP-4-oxo-6-deoxy-D-glucose + H2O (R06513, EC 4.2.1.46). Catalysed by dTDP-glucose 4,6-dehydratase: clem_01025, rfbB_1 (clem_09415).
3) dTDP-4-oxo-6-deoxy-D-glucose <=> dTDP-4-dehydro-beta-L-rhamnose (R06514, EC 5.1.3.13). Catalysed by dTDP-4-dehydrorhamnose 3,5-epimerase: rmlC (clem_09275).
4) dTDP-4-dehydro-beta-L-rhamnose => dTDP-L-rhamnose. dTDP-L-rhamnose + NADP+ <=> dTDP-4-dehydro-beta-L-rhamnose + NADPH + H+ (R02777, EC 1.1.1.133). Catalysed by dTDP-4-dehydrorhamnose reductase: rmlD (clem_09410).

## CMP-Leg5Ac7Ac biosynthesis, UDP-BacNAc4NAc => CMP-Leg5Ac7Ac (module M01011, complete in this genome)
1) UDP-N,N'-diacetylbacillosamine => 2,4-Diacetamido-2,4,6-trideoxy-D-mannopyranose. UDP-N,N'-diacetylbacillosamine + H2O <=> UDP + 2,4-Diacetamido-2,4,6-trideoxy-D-mannopyranose (R10187, EC 3.2.1.184). Catalysed by GDP/UDP-N,N'-diacetylbacillosamine 2-epimerase (hydrolysing): clem_09450.
2) 2,4-Diacetamido-2,4,6-trideoxy-D-mannopyranose => N,N'-Diacetyllegionaminate. 2,4-Diacetamido-2,4,6-trideoxy-D-mannopyranose + Phosphoenolpyruvate + H2O <=> N,N'-Diacetyllegionaminate + Orthophosphate (R10304, EC 2.5.1.101). Catalysed by N,N'-diacetyllegionaminate synthase: neuB_2 (clem_09455).
3) N,N'-Diacetyllegionaminate => CMP-N,N'-diacetyllegionaminate. CTP + N,N'-Diacetyllegionaminate <=> CMP-N,N'-diacetyllegionaminate + Diphosphate (R10182, EC 2.7.7.82). Catalysed by CMP-N,N'-diacetyllegionaminic acid synthase: neuA_1 (clem_09295).

## GDP-DDmanHep biosynthesis, sedoheptulose-7P => GDP-DDmanHep (module M01028, partly present)
1) Sedoheptulose 7-phosphate <=> D-glycero-alpha-D-manno-Heptose 7-phosphate (R09769, EC 5.3.1.28). Catalysed by D-sedoheptulose 7-phosphate isomerase: gmhA (clem_00140).
2) D-glycero-alpha-D-manno-Heptose 7-phosphate => D-glycero-alpha-D-manno-Heptose 1,7-bisphosphate. Reaction R09770. No gene is listed for this step.
3) D-glycero-alpha-D-manno-Heptose 1,7-bisphosphate => D-glycero-alpha-D-manno-Heptose 1-phosphate. D-glycero-alpha-D-manno-Heptose 1,7-bisphosphate + H2O <=> D-glycero-alpha-D-manno-Heptose 1-phosphate + Orthophosphate (R09771, EC 3.1.3.83). Catalysed by D-glycero-D-manno-heptose 1,7-bisphosphate phosphatase: clem_11075.
4) D-glycero-alpha-D-manno-Heptose 1-phosphate => GDP-D-glycero-alpha-D-manno-heptose. Reaction R09772. No gene is listed for this step.

## UDP-GalNAcA biosynthesis, UDP-GlcNAc => UDP-GalNAcA (module M01036, partly present)
1) UDP-N-acetyl-alpha-D-glucosamine => UDP-N-acetyl-2-amino-2-deoxy-D-glucuronate. UDP-N-acetyl-alpha-D-glucosamine + 2 NAD+ + H2O <=> UDP-N-acetyl-2-amino-2-deoxy-D-glucuronate + 2 NADH + 2 H+ (R00421, EC 1.1.1.136). Catalysed by UDP-N-acetyl-D-glucosamine/UDP-N-acetyl-D-galactosamine dehydrogenase: wbpA (clem_00110).
2) UDP-N-acetyl-2-amino-2-deoxy-D-glucuronate <=> UDP-N-acetyl-D-galactosaminuronic acid. Reaction R08706. No gene is listed for this step.
3) From the substrate of step 1: UDP-N-acetyl-alpha-D-glucosamine => UDP-N-acetyl-D-galactosamine. Reaction R00418. No gene is listed for this step.
4) UDP-N-acetyl-D-galactosamine => UDP-N-acetyl-D-galactosaminuronic acid. UDP-N-acetyl-D-galactosamine + 2 NAD+ + H2O <=> UDP-N-acetyl-D-galactosaminuronic acid + 2 NADH + 2 H+ (R06894, EC 1.1.1.-). Catalysed by UDP-N-acetyl-D-glucosamine/UDP-N-acetyl-D-galactosamine dehydrogenase: wbpA.

## Further reactions
- UDP-glucose => UDP-glucuronate. UDP-glucose + H2O + 2 NAD+ <=> UDP-glucuronate + 2 NADH + 2 H+ (R00286, EC 1.1.1.22). Catalysed by UDPglucose 6-dehydrogenase: ywqF_1 (clem_01030), ywqF_2 (clem_04480).
- Sedoheptulose 7-phosphate <=> D-glycero-beta-D-manno-Heptose 7-phosphate (R05645, EC 5.3.1.28). Catalysed by D-sedoheptulose 7-phosphate isomerase: gmhA.
- D-glycero-beta-D-manno-Heptose 1,7-bisphosphate => D-glycero-beta-D-manno-Heptose 1-phosphate. D-glycero-beta-D-manno-Heptose 1,7-bisphosphate + H2O <=> D-glycero-beta-D-manno-Heptose 1-phosphate + Orthophosphate (R05647, EC 3.1.3.82). Catalysed by D-glycero-D-manno-heptose 1,7-bisphosphate phosphatase: clem_11075.
- CDP-4-dehydro-6-deoxy-D-glucose => CDP-4-dehydro-3,6-dideoxy-D-glucose. CDP-4-dehydro-3,6-dideoxy-D-glucose + NAD+ + H2O <=> CDP-4-dehydro-6-deoxy-D-glucose + NADH + H+ (R03391, EC 1.17.1.1). Catalysed by CDP-4-dehydro-6-deoxyglucose reductase, E3: ascD (clem_00365).
- CDP-4-dehydro-6-deoxy-D-glucose => CDP-4-dehydro-3,6-dideoxy-D-glucose. CDP-4-dehydro-3,6-dideoxy-D-glucose + NADP+ + H2O <=> CDP-4-dehydro-6-deoxy-D-glucose + NADPH + H+ (R03392, EC 1.17.1.1). Catalysed by CDP-4-dehydro-6-deoxyglucose reductase, E3: ascD.
- CDP-3,6-dideoxy-D-glucose <=> CDP-3,6-dideoxy-D-mannose (R04266, EC 5.1.3.10). Catalysed by CDP-paratose 2-epimerase: rfbE (clem_00985).
- UDP-2-acetamido-2-deoxy-alpha-D-ribo-hex-3-uluronate => UDP-2-acetamido-3-amino-2,3-dideoxy-alpha-D-glucuronate. UDP-2-acetamido-2-deoxy-alpha-D-ribo-hex-3-uluronate + L-Glutamate <=> UDP-2-acetamido-3-amino-2,3-dideoxy-alpha-D-glucuronate + 2-Oxoglutarate (R10141, EC 2.6.1.98). Catalysed by UDP-2-acetamido-2-deoxy-ribo-hexuluronate aminotransferase: wbpE (clem_05795).
- dTDP-4-oxo-6-deoxy-D-glucose => dTDP-4-amino-4,6-dideoxy-D-galactose. dTDP-4-amino-4,6-dideoxy-D-galactose + 2-Oxoglutarate <=> dTDP-4-oxo-6-deoxy-D-glucose + L-Glutamate (R04438, EC 2.6.1.59). Catalysed by dTDP-4-amino-4,6-dideoxygalactose transaminase: rffA (clem_09520).
- UDP-N-acetyl-alpha-D-glucosamine <=> UDP-N-acetyl-D-mannosamine (R00420, EC 5.1.3.14). Catalysed by UDP-N-acetylglucosamine 2-epimerase (non-hydrolysing): mnaA (clem_05435).
- D-Mannose 1-phosphate <=> GDP-mannose. GTP + D-Mannose 1-phosphate <=> Diphosphate + GDP-mannose (R00885, EC 2.7.7.13). Catalysed by mannose-1-phosphate guanylyltransferase / mannose-6-phosphate isomerase: algA (clem_09540).
- D-Glucose 1-phosphate <=> UDP-glucose. UTP + D-Glucose 1-phosphate <=> Diphosphate + UDP-glucose (R00289, EC 2.7.7.9). Catalysed by UTP--glucose-1-phosphate uridylyltransferase: gtaB (clem_00975), galU (clem_04485).
- N-Acetyl-alpha-D-glucosamine 1-phosphate => UDP-N-acetyl-alpha-D-glucosamine. UTP + N-Acetyl-alpha-D-glucosamine 1-phosphate <=> Diphosphate + UDP-N-acetyl-alpha-D-glucosamine (R00416, EC 2.7.7.23). Catalysed by bifunctional UDP-N-acetylglucosamine pyrophosphorylase / glucosamine-1-phosphate N-acetyltransferase: glmU (clem_14235).

## Modules complete in this genome
- CMP-KDO biosynthesis, ribulose-5P => CMP-KDO (M00063)
- dTDP-L-Rha biosynthesis, Glc-1P => dTDP-L-Rha (M00793)
- CMP-Leg5Ac7Ac biosynthesis, UDP-BacNAc4NAc => CMP-Leg5Ac7Ac (M01011)
